EMBL GEMs Methylocystis parvus OBBP: Galactose metabolism
Organism: Methylocystis parvus OBBP
3 reactions and 1 gene.
The model file names no subsystems; reactions are grouped by the subsystem or pathway that their identifiers have in BiGG, VMH, KEGG or MetaCyc, so a group may be only a fragment of its pathway.

1. Galactose 1 phosphate uridylyltransferase (GALT), EC 2.7.7.64
   Alpha-D-Galactose 1-phosphate + H+ + UTP <-> Diphosphate + UDPgalactose  (cytosol)
   Genes: WP_016920193.1

2. Beta-glucuronidase (tryptophanyl) (GLCAASE3)
   H2O + Tryptophanyl-beta-D-glucuronide -> D-Glucuronate + H+ + L-Tryptophan  (cytosol)

3. Glucuronosyltransferase (tryptophanyl) (GLCURT)
   L-Tryptophan + UDP-D-glucuronate <-> UDP + Tryptophanyl-beta-D-glucuronide  (cytosol)